# Cell wall organisation > lignin

Organism: Zoysia japonica ssp. nagirizaki
Source: MapMan bin assignment (PLAZA 5.0)

Cell wall organisation > lignin > monolignol biosynthesis (33):
Zjn_sc00002.1.g03310.1.sm.mkhc Zjn_sc00003.1.g02150.1.sm.mkhc Zjn_sc00004.1.g02790.1.sm.mkhc Zjn_sc00004.1.g03650.1.sm.mkhc Zjn_sc00004.1.g12110.1.am.mkhc Zjn_sc00007.1.g01220.1.am.mkhc Zjn_sc00008.1.g04550.1.sm.mk Zjn_sc00008.1.g09760.1.sm.mkhc Zjn_sc00015.1.g02170.1.sm.mkhc Zjn_sc00015.1.g04940.1.sm.mkhc Zjn_sc00015.1.g04960.1.sm.mkhc Zjn_sc00017.1.g00760.1.sm.mkhc Zjn_sc00019.1.g02270.1.am.mk Zjn_sc00022.1.g07630.1.sm.mk Zjn_sc00023.1.g05050.1.am.mkhc Zjn_sc00027.1.g06060.1.sm.mkhc Zjn_sc00037.1.g01790.1.am.mkhc Zjn_sc00040.1.g02680.1.sm.mk Zjn_sc00043.1.g03220.1.am.mk Zjn_sc00045.1.g02170.1.am.mkhc Zjn_sc00047.1.g03470.1.sm.mkhc Zjn_sc00049.1.g01340.1.sm.mkhc Zjn_sc00049.1.g02190.1.sm.mk Zjn_sc00063.1.g01760.1.sm.mkhc Zjn_sc00066.1.g02230.1.am.mk
Zjn_sc00086.1.g00950.1.am.mkhc Zjn_sc00086.1.g02430.1.sm.mkhc Zjn_sc00089.1.g00010.1.sm.mkhc Zjn_sc00092.1.g02180.1.sm.mkhc Zjn_sc00121.1.g00380.1.am.mk Zjn_sc00132.1.g00750.1.sm.mkhc Zjn_sc00135.1.g00490.1.sm.mkhc Zjn_sc00334.1.g00020.1.sm.mk

Cell wall organisation > lignin > monolignol conjugation and polymerization (12):
Zjn_sc00002.1.g06480.1.am.mkhc, Zjn_sc00009.1.g07020.1.sm.mk, Zjn_sc00009.1.g07030.1.am.mk, Zjn_sc00012.1.g06270.1.am.mk, Zjn_sc00016.1.g04900.1.sm.mkhc, Zjn_sc00021.1.g00790.1.am.mk, Zjn_sc00025.1.g04100.1.am.mk, Zjn_sc00040.1.g04960.1.am.mk, Zjn_sc00040.1.g04970.1.sm.mk, Zjn_sc00040.1.g05010.1.am.mk, Zjn_sc00129.1.g00530.1.am.mkhc, Zjn_sc00129.1.g00550.1.sm.mkhc

Cell wall organisation > lignin > monolignol glycosylation and deglycosylation (1):
Zjn_sc00056.1.g02180.1.sm.mkhc

Identifier: 21.6
Parent bin: Cell wall organisation
Child terms with annotated genes: Cell wall organisation > lignin > monolignol biosynthesis (33); Cell wall organisation > lignin > monolignol conjugation and polymerization (12); Cell wall organisation > lignin > monolignol glycosylation and deglycosylation (1)
